Organism: Brachypodium distachyon
Source: MapMan bin assignment (PLAZA 5.0)

Genes assigned to this bin (1):
- LOC100833344 (copper chaperone for superoxide dismutase, chloroplastic)

MapMan bin: Redox homeostasis > enzymatic reactive oxygen scavenging > superoxide dismutase activities > copper chaperone (CCS)
Identifier: 10.2.1.4
Parent bin: Redox homeostasis > enzymatic reactive oxygen scavenging > superoxide dismutase activities
